Asparagine biosynthesis in Faecalibacter bovis ZY171143

Genome GCF_017948305.1 (Bacteroidota); 1 of 2 orthologous groups present.

- AsnA, Asparagine synthetase A (COG2502; EC 6.3.1.1): J9309_RS04940 (WP_230477427.1, 334 aa)
  L-aspartate + NH4(+) + ATP = L-asparagine + AMP + diphosphate + H(+)
Not found in this genome: AsnB (COG0367)
